kaempferol triglucoside biosynthesis

Organism: Zea mays Tzi8
Source: MaizeGDB_E2P2_Tzi8 E2P2 pathway table (computationally predicted pathway/genome database)

Identifier: PWY-5348
Pathway class: Flavonol Biosynthesis; Glycosylation
Linked pathways: kaempferol -> flavonol biosynthesis
Expected taxonomic range: Fabaceae
Expected taxonomic range: Fabaceae
References: PMID 16665658, 16663526, 160697, 6462109, 145116

Summary (from the reference record of this pathway):
General background: The major flavonoids found in pea (Pisum sativum) are glucosylated and acylated flavonols. Kaempferol and quercetin appear mainly as 3-triglucoside and their p-coumaric acid ester and have been identified in different tissues indicating that each organ in pea seedlings develops his own specific flavonoid pattern. It appears that light influences the formation of the various flavonols, kaempferol dominating in the absence of light and both kaempferol and quercetin derivates formed under light conditions. Although the physiological function of those flavonol glycosides in pea is not exhaustively investigated it could be demonstrated that the compounds are somehow associated with chlorophyll content, specific leaf mass, photosynthetic rate and stomatal frequency [PMID 16665658] [PMID 16663526]. About the pathway: Time course experiments indicated that the formation of the flavonol 3-triglucosides involves three different glucosyltransferases sequentially adding glucose to the flavonol aglycones [PMID 160697]. It has been demonstrated that each glucosylation step is carried out by a similar yet different flavonol glucosyltransferase distinguished by substrate specificity and physico-chemical and kinetic properties [PMID 6462109]. Only flavonol 3-glucoside accumulates in vivo whereas the intermediates, i.e. flavonol mono- and diglucosides have been verified in in vitro experiments [PMID 160697]. It has been suggested that the different Km values of the involved glucosyltransferases are responsible for this phenomena since the rate-limiting step is located at the beginning of the pathway. The subsequent enzymes efficiently convert the intermediates to the flavonol 3-triglucoside not allowing to pile up the intermediate mono- and diglucosides [PMID 6462109]. The final enzyme activity catalyzing the acylation of flavonol 3-triglucoside has been observed in crude enzyme extracts of pea seedlings [PMID 145116]. The final product (this pathway), i.e. kaempferol 3-O-[6-(4-coumaroyl)-β-D-glucosyl-(1->2)-glucosyl-(1->2)-β-D-glucoside constitutes one of the most abundant flavonoids characterized in Pisum sativum.

Steps:
1. UDP-α-D-glucose + kaempferol => kaempferol-3-glucoside + UDP + H+ (EC 2.4.1.91; RXN1F-461)
   enzyme: flavonol 3-O-glucosyltransferase, encoded by Zm00042ab059400, Zm00042ab059430, Zm00042ab059450, Zm00042ab069740, Zm00042ab077940, Zm00042ab100620, Zm00042ab101130, Zm00042ab101140, Zm00042ab207560, Zm00042ab251120, Zm00042ab256490, Zm00042ab256500, Zm00042ab256510, Zm00042ab256520, Zm00042ab258980, Zm00042ab337490, Zm00042ab403820, Zm00042ab403830, Zm00042ab403840, Zm00042ab403880, Zm00042ab418510, Zm00042ab453280
2. UDP-α-D-glucose + kaempferol-3-glucoside => H+ + kaempferol 3-O-β-D-glucosyl-(1->2)-glucoside + UDP (EC 2.4.1.239; RXN-8289)
   no enzyme is linked to this step in the database
3. UDP-α-D-glucose + kaempferol 3-O-β-D-glucosyl-(1->2)-glucoside => kaempferol 3-O-β-D-glucosyl-(1->2)-glucosyl-(1->2)-β-D-glucoside + UDP (EC 2.4.1.240; RXN-8290)
   no enzyme is linked to this step in the database
4. (E)-4-coumaroyl-CoA + kaempferol 3-O-β-D-glucosyl-(1->2)-glucosyl-(1->2)-β-D-glucoside => kaempferol 3-O-[6-(4-coumaroyl)-β-D-glucosyl-(1->2)-glucosyl-(1->2)-β-D-glucoside + coenzyme A (EC 2.3.1.173; RXN-8291)
   no enzyme is linked to this step in the database

Genes (22): Zm00042ab059400, Zm00042ab059430, Zm00042ab059450, Zm00042ab069740, Zm00042ab077940, Zm00042ab100620, Zm00042ab101130, Zm00042ab101140, Zm00042ab207560, Zm00042ab251120, Zm00042ab256490, Zm00042ab256500, Zm00042ab256510, Zm00042ab256520, Zm00042ab258980, Zm00042ab337490, Zm00042ab403820, Zm00042ab403830, Zm00042ab403840, Zm00042ab403880, Zm00042ab418510, Zm00042ab453280
